D-alanine biosynthesis in Veronia pacifica

Class: Amino-acid biosynthesis. Proteins placed by automatic annotation (unreviewed entries).

Sub-pathway: D-alanine from L-alanine
Step 1 of 1: alanine racemase (EC 5.1.1.1). Genes: A8L45_18015 (A0A1C3ED47)
  L-alanine = D-alanine [RHEA:20249]
